Organism: Polynucleobacter brandtiae. Proteins placed by automatic annotation (unreviewed entries).

Sub-pathway: thiamine diphosphate from thiamine phosphate
Step 1 of 1: thiamine-phosphate kinase (EC 2.7.4.16). Genes: thiL (B0G85_0992, A0A2M8VRC4)
  thiamine phosphate + ATP = thiamine diphosphate + ADP [RHEA:15913]

Not placed at a step:
Member: phosphomethylpyrimidine synthase (EC 4.1.99.17). Genes: thiC (B0G85_0108, A0A2M8VXY1)
  5-amino-1-(5-phospho-beta-D-ribosyl)imidazole + S-adenosyl-L-methionine = 4-amino-2-methyl-5-(phosphooxymethyl)pyrimidine + CO + 5'-deoxyadenosine + formate + L-methionine + 3 H(+) [RHEA:24840]
Member: thiazole synthase (EC 2.8.1.10). Genes: thiG (B0G85_0105, A0A2M8VXY5)
  [ThiS sulfur-carrier protein]-C-terminal-Gly-aminoethanethioate + 2-iminoacetate + 1-deoxy-D-xylulose 5-phosphate = [ThiS sulfur-carrier protein]-C-terminal Gly-Gly + 2-[(2R,5Z)-2-carboxy-4-methylthiazol-5(2H)-ylidene]ethyl phosphate + 2 H2O + H(+) [RHEA:26297]
Other members. Genes: B0G85_0103 (A0A2M8VY02)

Pathway: thiamine diphosphate biosynthesis (cofactor biosynthesis) in Polynucleobacter brandtiae.
